Pathway: Nicotinate and nicotinamide metabolism - Mucilaginibacter cryoferens
KEGG pathway muf00760
Organism: Mucilaginibacter cryoferens (Prokaryotes > Bacteria > Bacteroidota > Mucilaginibacter)
Projected from a reference pathway through KEGG orthologs, so not all of it need apply to this organism.
Only part of this genome's gene assignments is listed here.
Class: Metabolism > Metabolism of cofactors and vitamins

## Reactions
  Iminoaspartate => Quinolinate. Quinolinate + 2 H2O + Orthophosphate <=> Iminoaspartate + Glycerone phosphate (R04292, EC 2.5.1.72). Catalysed by quinolinate synthase: nadA (HDF20_01895).
